IMP biosynthesis via salvage pathway in Sinorhizobium mexicanum

Class: Purine metabolism. Proteins placed by automatic annotation (unreviewed entries).

Sub-pathway: IMP from hypoxanthine
Step 1 of 1: hypoxanthine phosphoribosyltransferase (EC 2.4.2.8). Genes: hpt (FKV68_17070, A0A859R066)
  GMP + diphosphate = guanine + 5-phospho-alpha-D-ribose 1-diphosphate [RHEA:25424]
  IMP + diphosphate = hypoxanthine + 5-phospho-alpha-D-ribose 1-diphosphate [RHEA:17973]
